One subsystem of Path2Models BMID000000142399, a genome-scale metabolic model of Azospirillum brasilense Sp245: 16 reactions and 23 genes.
The model assigns no subsystems; reactions are grouped by the KEGG pathway of their KEGG reaction, so a group may be only a fragment of its pathway. Arrows are two-way because the pipeline did not curate directions.

reaction | equation | compartment | EC | gene rule | PMID
Biotinyl-5'-AMP:apo-[carboxylase] ligase (AMP-forming) | H(+) + AMP + Holo-[carboxylase] ⇌ biotinyl-5'-AMP + Apo-[carboxylase] | intracellular | 6.3.4.10, 6.3.4.11, 6.3.4.15, 6.3.4.9 | AZOBR_100257 | -
biotin:CoA ligase (AMP-forming) | H(+) + ATP + biotin ⇌ diphosphate(3-) + biotinyl-5'-AMP | intracellular | 6.2.1.11, 6.3.4.10, 6.3.4.11, 6.3.4.15, 6.3.4.9 | AZOBR_100257 | -
dethiobiotin:sulfur sulfurtransferase | 2 H(+) + dethiobiotin(1-) + 2 S-adenosyl-L-methionine + 2 e(-) + a sulfur acceptor ⇌ biotin + 2 5'-deoxyadenosine + 2 L-methionine zwitterion | intracellular | 2.8.1.6 | AZOBR_p440139 | -
7,8-Diaminononanoate:carbon-dioxide cyclo-ligase | 3 H(+) + dethiobiotin(1-) + ADP + phosphate ⇌ 7,8-diaminononanoate cation + CO(2) + ATP | intracellular | 6.3.3.3 | AZOBR_p440137 | -
6-Carboxyhexanoyl-CoA:L-alanine C-carboxyhexanoyltransferase (decarboxylating) | H(+) + L-alanine zwitterion + pimeloyl-CoA(5-) ⇌ 8-amino-7-oxononanoic acid zwitterion + CoA + CO(2) | intracellular | 2.3.1.47 | AZOBR_p440134 | -
S-Adenosyl-L-methionine:8-amino-7-oxononanoate aminotransferase | 8-amino-7-oxononanoic acid zwitterion + S-adenosyl-L-methionine ⇌ 7,8-diaminononanoate cation + S-adenosyl-4-methylthio-2-oxobutanoate | intracellular | 2.6.1.62 | AZOBR_p440138 | -
RXN-11484.c | 8-amino-7-oxononanoic acid zwitterion + CO(2) + holo-[acyl-carrier protein] ⇌ Pimelyl-[acyl-carrier protein] + L-alanine zwitterion | intracellular | 2.3.1.47 | AZOBR_p440134 | -
pimelyl-[acyl-carrier protein] methyl ester hydrolase | Pimelyl-[acyl-carrier protein] + methanol ⇌ Pimelyl-[acyl-carrier protein] methyl ester + H2O | intracellular | 3.1.1.85 | AZOBR_p440135 | -
pimelyl-[acyl-carrier protein]-methyl-ester:NADP+ oxidoreductase | H(+) + NADPH + Enoylpimeloyl-[acp] methyl ester ⇌ Pimelyl-[acyl-carrier protein] methyl ester + NADP(+) | intracellular | 1.3.1.10 | AZOBR_110041 or AZOBR_150088 | -
3-hydroxyglutaryl-[acp]-methyl-ester:NADP+ oxidoreductase | H(+) + NADPH + 3-Ketoglutaryl-[acp] methyl ester ⇌ NADP(+) + 3-Hydroxyglutaryl-[acp] methyl ester | intracellular | 1.1.1.100 | AZOBR_110107 or AZOBR_50013 or AZOBR_70201 or AZOBR_70203 or AZOBR_p1110022 or AZOBR_p1160043 or AZOBR_p130154 or AZOBR_p210111 or AZOBR_p270125 or AZOBR_p280096 or AZOBR_p410035 | -
3-hydroxyglutaryl-[acp]-methyl-ester hydro-lyase | H2O + Enoylglutaryl-[acp] methyl ester ⇌ 3-Hydroxyglutaryl-[acp] methyl ester | intracellular | 4.2.1.59 | AZOBR_100285 | -
glutaryl-[acp]-methyl-ester:NADP+ oxidoreductase | H(+) + NADPH + Enoylglutaryl-[acp] methyl ester ⇌ NADP(+) + Glutaryl-[acp] methyl ester | intracellular | 1.3.1.10 | AZOBR_110041 or AZOBR_150088 | -
glutaryl-[acp]-methyl-ester:malonyl-[acyl-carrier protein] C-acyltransferase (decarboxylating) | CO(2) + holo-[acyl-carrier protein] + 3-Ketopimeloyl-[acp] methyl ester ⇌ carboxyacetyl-[acyl-carrier protein] + Glutaryl-[acp] methyl ester | intracellular | 2.3.1.179, 2.3.1.41 | AZOBR_50015 or AZOBR_110109 or AZOBR_50012 | -
malonyl-[acyl-carrier protein]-methyl-ester:malonyl-[acyl-carrier protein] C-acyltransferase | CO(2) + holo-[acyl-carrier protein] + 3-Ketoglutaryl-[acp] methyl ester ⇌ carboxyacetyl-[acyl-carrier protein] + Malonyl-[acp] methyl ester | intracellular | 2.3.1.179, 2.3.1.41 | AZOBR_50015 or AZOBR_110109 or AZOBR_50012 | -
3-hydroxypimeloyl-[acp]-methyl-ester:NADP+ oxidoreductase | H(+) + NADPH + 3-Ketopimeloyl-[acp] methyl ester ⇌ NADP(+) + 3-Hydroxypimeloyl-[acp] methyl ester | intracellular | 1.1.1.100 | AZOBR_110107 or AZOBR_50013 or AZOBR_70201 or AZOBR_70203 or AZOBR_p1110022 or AZOBR_p1160043 or AZOBR_p130154 or AZOBR_p210111 or AZOBR_p270125 or AZOBR_p280096 or AZOBR_p410035 | -
3-hydroxypimeloyl-[acp]-methyl-ester hydro-lyase | H2O + Enoylpimeloyl-[acp] methyl ester ⇌ 3-Hydroxypimeloyl-[acp] methyl ester | intracellular | 4.2.1.59 | AZOBR_100285 | -

Genes: AZOBR_100257, AZOBR_p440139, AZOBR_p440137, AZOBR_p440138, AZOBR_p440134, AZOBR_p440135, AZOBR_110107, AZOBR_50013, AZOBR_70201, AZOBR_70203, AZOBR_p1110022, AZOBR_p1160043, AZOBR_p130154, AZOBR_p210111, AZOBR_p270125, AZOBR_p280096, AZOBR_p410035, AZOBR_100285, AZOBR_110041, AZOBR_150088, AZOBR_50015, AZOBR_110109, AZOBR_50012

Subsystem: Biotin metabolism